Organism: Cytobacillus oceanisediminis. Proteins placed by automatic annotation (unreviewed entries).

Sub-pathway: S-adenosyl-L-methionine from L-methionine
Step 1 of 1: methionine adenosyltransferase (EC 2.5.1.6). Genes: metK (IQ19_03630, A0A562JMW1)
  L-methionine + ATP + H2O = S-adenosyl-L-methionine + phosphate + diphosphate [RHEA:21080]

Pathway: S-adenosyl-L-methionine biosynthesis (amino-acid biosynthesis) in Cytobacillus oceanisediminis.
